Organism: Selaginella moellendorffii
Source: MapMan bin assignment (PLAZA 5.0)

Monophosphate glycosylase (3):
SMO273G0012 SMO147G0151 SMO164G0249

MapMan bin: Nucleotide metabolism > pyrimidines > catabolism > pseudouridine catabolic pathway
Identifier: 6.2.4.7
Parent bin: Nucleotide metabolism > pyrimidines > catabolism
Child terms with annotated genes: Nucleotide metabolism > pyrimidines > catabolism > pseudouridine catabolic pathway > pseudouridine monophosphate glycosylase (PUMY) (3)
